LOC107415798 targets
Ziziphus jujuba, PlantRegMap

Product: auxin response factor 8
Method: promoter scan with the factor's binding motif, no further support

Genes with the motif in their promoter (344):
LOC107409646, LOC107428249, LOC107411489, LOC107408714, LOC107406203, LOC107419878, LOC107419232, LOC107423595, LOC107418415, LOC107423724, LOC107416794, LOC107426451, LOC107423187, LOC107417780, LOC107404994, LOC107426406, LOC107413853, LOC107420692, LOC107419163, LOC107426474, LOC107405985, LOC107408581, LOC107417772, LOC107431685, LOC107434762,
LOC107406477, LOC107415881, LOC107428967, LOC107426187, LOC107426161, LOC107434830, LOC107416219, LOC107405380, LOC107418853, LOC107415986, LOC107426734, LOC107413395, LOC107426483, LOC107429532, LOC107407818, LOC107409293, LOC107415234, LOC107417678, LOC107407623, LOC107424142, LOC107425430, LOC107408892, LOC107434013, LOC107415727, LOC107412501,
LOC107411394, LOC107423484, LOC107416960, LOC107410429, LOC107410050, LOC107427244, LOC107417352, LOC107420342, LOC107408236, LOC107414125, LOC107430379, LOC107408639, LOC107423475, LOC107432502, LOC107413426, LOC107418321, LOC107403981, LOC107403419, LOC107408648, LOC107424159, LOC107404835, LOC107427651, LOC107428288, LOC107409134, LOC107427323,
LOC107408470, LOC107412402, LOC107411420, LOC107427907, LOC107427063, LOC107424346, LOC107408040, LOC107432013, LOC107414548, LOC107428006, LOC107416945, LOC107404981, LOC107404573, LOC107419123, LOC107413605, LOC107418249, LOC107433215, LOC107435106, LOC107418054, LOC107409187, LOC107433918, LOC107431982, LOC107426127, LOC107408650, LOC107411111,
LOC107411100, LOC107414096, TRNAK-UUU, LOC107416205, LOC107427706, LOC107421645, LOC107435261, LOC107415890, LOC107404188, LOC107408443, LOC107432119, LOC107429711, LOC107424566, LOC107415213, LOC107416670, LOC107405681, LOC107408762, LOC107433494, LOC107411573, LOC107408277, LOC107420079, LOC107404337, LOC107406721, LOC107420521, LOC107424080,
LOC107420440, LOC107417265, LOC107408209, LOC107435257, LOC107409366, LOC107411435, LOC107414935, LOC107408086, LOC107432470, LOC107428883, LOC107423190, LOC107408085, LOC107413388, TRNAD-GUC, LOC107408022, LOC107435924, LOC107408102, LOC107409455, LOC107423758, LOC107408646, LOC107431125, LOC107409213, LOC107431378, LOC107422203, LOC107407164,
LOC107423319, LOC107421143, LOC107427214, LOC107427708, LOC107423817, LOC107426484, LOC107430623, LOC107403896, LOC107420143, LOC107423911, LOC107423470, LOC107431073, LOC107433241, LOC107416500, LOC107421258, LOC107433874, LOC107408252, LOC107435531, LOC107415239, LOC107406518, LOC107427088, LOC107409019, LOC107411333, LOC107405531, LOC107409568,
LOC107434649, LOC107413461, LOC107405671, LOC107431218, LOC107404446, LOC107433263, LOC107435086, TRNAG-UCC, LOC107422220, LOC107407526, LOC107420740, LOC107420043, LOC107408286, LOC107427479, LOC107409068, LOC107433026, LOC107433886, LOC107418007, LOC107427357, LOC107426776, LOC107425393, LOC107433871, LOC107406133, LOC107434491, LOC107423793,
LOC107430371, LOC107424901, LOC107418627, LOC107414509, LOC107408829, LOC107408572, LOC107415612, LOC107404887, LOC107414613, LOC107421654, LOC107429144, LOC107419536, LOC107427034, LOC107424082, LOC107423880, LOC107418057, LOC107432322, LOC107408444, LOC107415321, LOC107424681, LOC107414607, LOC107419600, LOC107409139, LOC107429774, LOC107408099,
LOC107430169, LOC107417609, LOC107430408, LOC107408164, LOC107420145, LOC107406793, LOC107408499, LOC107432000, LOC107432128, LOC107408978, LOC107415155, LOC107422106, LOC107428930, LOC107435904, LOC107408495, LOC107407495, LOC107406165, LOC107430014, LOC107428465, LOC107422845, LOC107408420, LOC107406762, LOC107422647, LOC107409340, LOC107413123,
LOC107419594, LOC107423857, LOC107424110, LOC107427700, LOC107430644, LOC107429421, LOC107406814, LOC107417725, LOC107434370, LOC107419095, LOC107416829, LOC107431603, LOC107408628, LOC107417500, LOC107432749, LOC107429305, LOC107409387, LOC107425636, LOC107405920, LOC107435972, LOC107431087, LOC107409093, LOC107413559, LOC107413494, LOC107421107,
LOC107408045, LOC107406235, LOC107408919, LOC107420691, LOC107409098, LOC107421781, LOC107418496, LOC107420594, LOC107416010, LOC107411502, LOC107413721, LOC107407902, LOC107429354, LOC107416766, LOC107424568, LOC107418212, LOC107426804, LOC107425413, LOC107435660, LOC107433327, LOC107434248, LOC107434021, LOC107407624, LOC107426023, LOC107431287,
LOC107417522, LOC107409135, LOC107420173, LOC107403288, LOC107417503, LOC107422119, LOC107411044, LOC107425819, LOC107430227, LOC107423074, LOC107431452, LOC107423264, LOC107412405, LOC107407760, LOC107428829, LOC107408724, LOC107433146, LOC107412775, LOC107424089, LOC107435678, LOC107422202, LOC107434224, LOC107406696, LOC107405142, LOC107407990,
LOC107408688, LOC107415824, LOC107420149, LOC107419603, LOC107432825, LOC107432613, LOC107414082, LOC107414577, LOC107424070, LOC107408632, LOC107422031, LOC107422970, LOC107410513, LOC107419695, LOC107410237, LOC107412407, LOC107431450, LOC107424900, LOC107431916
